EMBL GEMs Beijerinckia mobilis UQM 1969: Murein Biosynthesis
Organism: Beijerinckia mobilis UQM 1969
11 reactions and 8 genes.
The model file names no subsystems; reactions are grouped by the subsystem or pathway that their identifiers have in BiGG, VMH, KEGG or MetaCyc, so a group may be only a fragment of its pathway.

- H2O + Two linked disacharide pentapeptide and tripeptide murein units (uncrosslinked, middle of chain) -> D-Alanine + Two linked disacharide tetrapeptide and tripeptide murein units (uncrosslinked, middle of chain) in the periplasm. Murein D,D-carboxypeptidase (murein5p3p) (periplasm) (EC 3.4.16.4), encoded by WP_084704788.1 or WP_084705085.1 or WP_084705175.1.
- H2O + Two linked disacharide tetrapeptide and tripeptide murein units (uncrosslinked, middle of chain) -> D-Alanine + Two linked disacharide tripeptide murein units (uncrosslinked, middle of chain) in the periplasm. Murein L,D-carboxypeptidase (murein4p3p) (periplasm) (EC 3.4.17.13), no gene assigned.
- 2 Undecaprenyl-diphospho-N-acetylmuramoyl-(N-acetylglucosamine)-L-ala-D-glu-meso-2,6-diaminopimeloyl-D-ala-D-ala [cytosol] -> 2 H+ [cytosol] + 2 Undecaprenyl diphosphate [cytosol] + Two linked disacharide pentapeptide murein units (uncrosslinked, middle of chain) [periplasm]. Murein polymerizing transglycosylase, encoded by WP_034990881.1 or WP_034993216.1 or WP_034993747.1 or WP_084705060.1 or (WP_034994847.1 and WP_084705060.1).
- Two linked disacharide pentapeptide murein units (uncrosslinked, middle of chain) -> D-Alanine + Two disacharide linked murein units, pentapeptide crosslinked tetrapeptide (A2pm->D-ala) (middle of chain) in the periplasm. Murein crosslinking transpeptidase 1A:(A2pm->D-ala) (periplasm), encoded by WP_084705060.1.
- H2O + Two disacharide linked murein units, pentapeptide crosslinked tetrapeptide (A2pm->D-ala) (middle of chain) -> D-Alanine + Two disacharide linked murein units, tetrapeptide corsslinked tetrapeptide (A2pm->D-ala) (middle of chain) in the periplasm. Murein D,D-carboxypeptidase (murein5px4p) (periplasm) (EC 3.4.16.4), encoded by WP_084704788.1 or WP_084705085.1 or WP_084705175.1.
- Two linked disacharide pentapeptide murein units (uncrosslinked, middle of chain) -> D-Alanyl-D-alanine + Two disacharide linked murein units, pentapeptide corsslinked tripeptide (A2pm->A2pm) (middle of chain) in the periplasm. Murein crosslinking transpeptidase 1B:(A2pm->A2pm) (periplasm), encoded by WP_084705060.1.
- H2O + Two linked disacharide pentapeptide murein units (uncrosslinked, middle of chain) -> D-Alanine + Two linked disacharide pentapeptide and tetrapeptide murein units (uncrosslinked, middle of chain) in the periplasm. Murein D,D-carboxypeptidase (murein5p5p) (periplasm) (EC 3.4.16.4), encoded by WP_084704788.1 or WP_084705085.1 or WP_084705175.1.
- H2O + Two linked disacharide pentapeptide and tetrapeptide murein units (uncrosslinked, middle of chain) -> D-Alanine + Two linked disacharide tetrapeptide murein units (uncrosslinked, middle of chain) in the periplasm. Murein D,D-carboxypeptidase (murein5p4p) (periplasm) (EC 3.4.16.4), encoded by WP_084704788.1 or WP_084705085.1 or WP_084705175.1.
- Undecaprenyl-diphospho-N-acetylmuramoyl-(N-acetylglucosamine)-L-ala-D-glu-meso-2,6-diaminopimeloyl-D-ala-D-ala [cytosol] + Two linked disacharide pentapeptide murein units (uncrosslinked, middle of chain) [periplasm] -> H+ [cytosol] + Undecaprenyl diphosphate [cytosol] + Three linked disacharide pentapeptide murein units (uncrosslinked, middle of chain) [periplasm]. Murein polymerizing transglycosylase 2 (three linked units), encoded by WP_084705060.1 or (WP_034994847.1 and WP_084705060.1).
- Three linked disacharide pentapeptide murein units (uncrosslinked, middle of chain) -> 2 D-Alanine + Three disacharide linked murein units (pentapeptide crosslinked tetrapeptide (A2pm->D-ala) tetrapeptide corsslinked tetrapeptide (A2pm->D-ala)) (middle of chain) in the periplasm. Murein crosslinking transpeptidase 1A:(A2pm->D-ala) (periplasm), encoded by WP_084705060.1.
- H2O + Three disacharide linked murein units (pentapeptide crosslinked tetrapeptide (A2pm->D-ala) tetrapeptide corsslinked tetrapeptide (A2pm->D-ala)) (middle of chain) -> D-Alanine + Three disacharide linked murein units (tetrapeptide crosslinked tetrapeptide (A2pm->D-ala) & tetrapeptide corsslinked tetrapeptide (A2pm->D-ala)) (middle of chain) in the periplasm. Murein D,D-carboxypeptidase (murein5px4px4p) (periplasm) (EC 3.4.16.4), encoded by WP_084704788.1 or WP_084705085.1 or WP_084705175.1.

Genes: WP_084705060.1, WP_084704788.1, WP_084705085.1, WP_084705175.1, WP_034990881.1, WP_034993216.1, WP_034993747.1, WP_034994847.1